A KEGG organism pathway
Organism: Akkermansia massiliensis (Prokaryotes > Bacteria > Verrucomicrobiota > Akkermansia)
Derived from the reference map by orthology, which does not show that the pathway is active here.

Reactions
  beta-Alanine => Pantothenate. ATP + (R)-Pantoate + beta-Alanine <=> AMP + Diphosphate + Pantothenate (R02473, EC 6.3.2.1). Catalysed by pantoate--beta-alanine ligase: J5W79_02515.
  L-Aspartate => beta-Alanine. L-Aspartate <=> beta-Alanine + CO2 (R00489, EC 4.1.1.11, 4.1.1.15). Catalysed by aspartate 1-decarboxylase: J5W79_06325; glutamate decarboxylase: J5W79_02325.

This pathway is beta-Alanine metabolism - Akkermansia massiliensis.
KEGG pathway amak00410
Class: Metabolism > Metabolism of other amino acids
